RNA processing > organelle machinery > pre-mRNA splicing > plastidial RNA splicing > group-II intron splicing > ribonuclease (RNC1)
Calamus simplicifolius, MapMan bin assignment (PLAZA 5.0)

Identifier: 16.11.4.1.1.2
Parent bin: RNA processing > organelle machinery > pre-mRNA splicing > plastidial RNA splicing > group-II intron splicing

Genes assigned to this bin (1):
- CALSI_Maker00004260
